L-threonine biosynthesis in Trabulsiella guamensis ATCC 49490

Class: Amino-acid biosynthesis. Proteins placed by automatic annotation (unreviewed entries).

Sub-pathway: L-threonine from L-aspartate
Step 1 of 5: aspartate kinase (EC 2.7.2.4). Genes: GTGU_02967 (A0A085A588)
  L-aspartate + ATP = 4-phospho-L-aspartate + ADP [RHEA:23776]
Step 1 of 5: aspartate kinase (EC 2.7.2.4); homoserine dehydrogenase (EC 1.1.1.3). Genes: metL (GTGU_03630, A0A084ZU29), thrA (GTGU_01726, A0A085AC20)
  L-aspartate + ATP = 4-phospho-L-aspartate + ADP [RHEA:23776]
  L-homoserine + NAD(+) = L-aspartate 4-semialdehyde + NADH + H(+) [RHEA:15757]
  L-homoserine + NADP(+) = L-aspartate 4-semialdehyde + NADPH + H(+) [RHEA:15761]
Step 2 of 5: aspartate-semialdehyde dehydrogenase (EC 1.2.1.11). Genes: asd (GTGU_03129, A0A085A3H1)
  L-aspartate 4-semialdehyde + phosphate + NADP(+) = 4-phospho-L-aspartate + NADPH + H(+) [RHEA:24284]
Step 4 of 5: homoserine kinase (EC 2.7.1.39). Genes: thrB (GTGU_01725, A0A085AC19)
  L-homoserine + ATP = O-phospho-L-homoserine + ADP + H(+) [RHEA:13985]
Step 5 of 5: threonine synthase (EC 4.2.3.1). Genes: thrC (GTGU_01724, A0A085AC18)
  O-phospho-L-homoserine + H2O = L-threonine + phosphate [RHEA:10840]
